Organism: Liparis tanakae. Proteins placed by automatic annotation (unreviewed entries).

Member: non-specific serine/threonine protein kinase (EC 2.7.11.1). Genes: VPRBP_0 (EYF80_047089, A0A4Z2FNL9)
  L-seryl-[protein] + ATP = O-phospho-L-seryl-[protein] + ADP + H(+) [RHEA:17989]
  L-threonyl-[protein] + ATP = O-phospho-L-threonyl-[protein] + ADP + H(+) [RHEA:46608]
Member: small monomeric GTPase (EC 3.6.5.2). Genes: RAB40C_1 (EYF80_052874, A0A4Z2F7V0)
  GTP + H2O = GDP + phosphate + H(+) [RHEA:19669]
Other members. Genes: UBR2_5 (EYF80_067309, A0A4Z2E1G8), UBR1_0 (EYF80_066650, A0A4Z2E3E2), Ubr2_1 (EYF80_066332, A0A4Z2E493), UBR2_4 (EYF80_066111, A0A4Z2E4T9), RNF5 (EYF80_066028, A0A4Z2E5I4), UBR2_2 (EYF80_065073, A0A4Z2E7R5), trip12_0 (EYF80_064741, A0A4Z2E8P5), cblb-b (EYF80_064493, A0A4Z2E9A2), Cbl_2 (EYF80_064005, A0A4Z2EAW1), UBR2_1 (EYF80_063376, A0A4Z2EC62), klhl36_0 (EYF80_063169, A0A4Z2EDX3), klhl36_1 (EYF80_061919, A0A4Z2EGC8), cblb_0 (EYF80_061744, A0A4Z2EH61), Ubr2_0 (EYF80_061651, A0A4Z2EHU6), ASB3 (EYF80_061253, A0A4Z2EIH2), Dtx2 (EYF80_061328, A0A4Z2EJB8), Trip12 (EYF80_060868, A0A4Z2EKK5), RNF20_1 (EYF80_058927, A0A4Z2EQ51), rnf2 (EYF80_058204, A0A4Z2ESN3), mkrn1 (EYF80_057864, A0A4Z2ESU4), RNF152 (EYF80_056258, A0A4Z2EXU7), SOCS2 (EYF80_055880, A0A4Z2EY98), Cul3_2 (EYF80_055538, A0A4Z2F0X8), RNF146 (EYF80_054096, A0A4Z2F4T1), Ubr3_0 (EYF80_053158, A0A4Z2F5Z7), mkrn2 (EYF80_053111, A0A4Z2F754), klhl15 (EYF80_052178, A0A4Z2F9T5), Asb14 (EYF80_049910, A0A4Z2FG44), SOCS5 (EYF80_049141, A0A4Z2FIE9), syvn1 (EYF80_048748, A0A4Z2FJX2), Rnf40 (EYF80_047813, A0A4Z2FLW2), Rnf114 (EYF80_044925, A0A4Z2FVI7), klhl21 (EYF80_043942, A0A4Z2FZ66), spop (EYF80_043039, A0A4Z2G1N2), siah2l (EYF80_042358, A0A4Z2G3M6), ASB12_1 (EYF80_041999, A0A4Z2G5D3), DTX3L_1 (EYF80_039717, A0A4Z2GA68), Dtx4_2 (EYF80_039259, A0A4Z2GAE5), klhl20 (EYF80_039094, A0A4Z2GC65), ltn1_1 (EYF80_038638, A0A4Z2GC81), LTN1_0 (EYF80_038637, A0A4Z2GC82), traf6 (EYF80_038489, A0A4Z2GDW5), SMURF1 (EYF80_038048, A0A4Z2GDW7), ltn1_0 (EYF80_038634, A0A4Z2GEM1), CBL (EYF80_037999, A0A4Z2GEX0), RNF182_0 (EYF80_037475, A0A4Z2GGH2), Sh3rf3 (EYF80_036994, A0A4Z2GHM6), cblb_1 (EYF80_036607, A0A4Z2GI15), Parp2_0 (EYF80_034992, A0A4Z2GMP1), MIB2_1 (EYF80_034572, A0A4Z2GPE5), MIB2_0 (EYF80_034573, A0A4Z2GPQ4), Asb16_1 (EYF80_034394, A0A4Z2GRP2), Parp12 (EYF80_033536, A0A4Z2GU22), rnf41_1 (EYF80_032562, A0A4Z2GUF3), Rnf215 (EYF80_031625, A0A4Z2GZX3), MARCH11 (EYF80_030533, A0A4Z2H076), DDB1_3 (EYF80_030992, A0A4Z2H184), ASB11 (EYF80_028852, A0A4Z2H4S2), Cul1_1 (EYF80_028300, A0A4Z2H728), Asb16_0 (EYF80_029018, A0A4Z2H7G9), CUL4B (EYF80_026366, A0A4Z2HD32), Dtx3l_2 (EYF80_025556, A0A4Z2HE81), DCAF13 (EYF80_025214, A0A4Z2HFD7), SOCS3_0 (EYF80_024947, A0A4Z2HGK0), EYF80_024747 (A0A4Z2HGK6), RNF43 (EYF80_024746, A0A4Z2HGM4), Socs5 (EYF80_023270, A0A4Z2HL73), V-CBL_0 (EYF80_022052, A0A4Z2HPF7), DTX4 (EYF80_021828, A0A4Z2HPT5), Dtx4_1 (EYF80_021830, A0A4Z2HQK5), V-CBL_1 (EYF80_022051, A0A4Z2HR02), mib1_2 (EYF80_022256, A0A4Z2HRF3), klhl22 (EYF80_020710, A0A4Z2HTJ8), RNF182_2 (EYF80_021387, A0A4Z2HTL9), SOCS3_1 (EYF80_021373, A0A4Z2HU91), FBXO25 (EYF80_021138, A0A4Z2HUE2), RNF20_0 (EYF80_019231, A0A4Z2HXA2), PRPF19 (EYF80_019236, A0A4Z2HY53), ANAPC5_0 (EYF80_019125, A0A4Z2HYF2), chfr (EYF80_019078, A0A4Z2HYJ3), ASB5_0 (EYF80_018951, A0A4Z2HYL4), rnf170 (EYF80_018290, A0A4Z2I093), siah1 (EYF80_018624, A0A4Z2I1E0), ASB4 (EYF80_017594, A0A4Z2I262), fbxo45 (EYF80_017522, A0A4Z2I2S6), TIPARP (EYF80_017195, A0A4Z2I3R9), MARCH9_1 (EYF80_016521, A0A4Z2I5Z6), KLHL25 (EYF80_015827, A0A4Z2I7H7), Rnf185 (EYF80_015972, A0A4Z2I8R7), ASB7 (EYF80_014357, A0A4Z2IBN7), UBE4A (EYF80_014332, A0A4Z2IC85), Cul2 (EYF80_014592, A0A4Z2ICM2), klhl3 (EYF80_013845, A0A4Z2IE93), SPSB1_1 (EYF80_014065, A0A4Z2IEE4), Spsb4_0 (EYF80_012676, A0A4Z2IGR3), CUL5 (EYF80_012056, A0A4Z2IIW0), Itch (EYF80_011078, A0A4Z2IMG4), Uba6 (EYF80_010914, A0A4Z2IMN4), wsb1 (EYF80_009005, A0A4Z2ISG0), Uhrf2 (EYF80_008539, A0A4Z2ITH9), DTX3L_0 (EYF80_008396, A0A4Z2ITM8), MARCH9_0 (EYF80_008363, A0A4Z2IVQ5), Dtx3 (EYF80_006797, A0A4Z2IXW8), UBA1_0 (EYF80_007469, A0A4Z2IXY9), SPSB1_0 (EYF80_006904, A0A4Z2IYW1), ASB8 (EYF80_006821, A0A4Z2IZ85), DTX3_0 (EYF80_006795, A0A4Z2IZB2), SPSB3 (EYF80_006406, A0A4Z2IZG8), HUWE1 (EYF80_006769, A0A4Z2IZU2), KEAP1_1 (EYF80_006138, A0A4Z2J011), CISH (EYF80_005866, A0A4Z2J0Y7), Ubr1 (EYF80_005484, A0A4Z2J2A8), UBR1_1 (EYF80_005485, A0A4Z2J379), UBA1_1 (EYF80_005415, A0A4Z2J4M5), Cish (EYF80_004173, A0A4Z2J5U4), Nedd4l_1 (EYF80_004296, A0A4Z2J5X8), RAD18 (EYF80_004269, A0A4Z2J620), Cul3_1 (EYF80_004293, A0A4Z2J677), Dtx3l_1 (EYF80_003773, A0A4Z2J6V9), Socs1 (EYF80_003904, A0A4Z2J7J2), Nmi (EYF80_003772, A0A4Z2J895), dtx1 (EYF80_003269, A0A4Z2J8J7), ASB6 (EYF80_003326, A0A4Z2J8L6), mylipa (EYF80_003866, A0A4Z2J9A0), DTX1 (EYF80_003268, A0A4Z2JA02), HECTD1 (EYF80_002596, A0A4Z2JAL7), Dtx1 (EYF80_003272, A0A4Z2JAS4), KLHL17 (EYF80_001988, A0A4Z2JC99), fbxo31-b (EYF80_001765, A0A4Z2JCQ9), NEDD4_1 (EYF80_002195, A0A4Z2JCX7), Ube4b (EYF80_002020, A0A4Z2JD44), SOCS6 (EYF80_000884, A0A4Z2JFI6), rbck1_1 (EYF80_000937, A0A4Z2JHD2), Cbl_1 (EYF80_000490, A0A4Z2JIY2)

Pathway: protein ubiquitination (protein modification) in Liparis tanakae.
